Putrescine biosynthesis I

Organism: Phyllostachys edulis
Source: Plant Reactome R-PED-1119447; GO: obsolete putrescine biosynthetic process from arginine (GO:0033388)

Inferred computationally, by protein orthology, from the curated rice pathway; names of forms and residue numbers follow that pathway's proteins.

Parent pathway: Amine and polyamine biosynthesis

Steps:

Step 1: Arginine decarboxylase
L-Arg → CO2 + AGM
Compartment: cytosol
Catalysed by: Homologues of pyridoxal-dependent decarboxylase protein (LOC_OS06G04070.1), arginine decarboxylase activity (EC 4.1.1.19)
Where:
  L-Arg = L-argininium(1+)
  AGM = agmatinium(2+)
  Homologues of pyridoxal-dependent decarboxylase protein (LOC_OS06G04070.1) = any of PH01000439G0060, PH01000352G0170, PH01005359G0100, PH01003625G0030, PH01003625G0080
Leads on, in another pathway, to: Agmatine deiminase (in Putrescine biosynthesis II)

Genes (5): PH01000352G0170, PH01000439G0060, PH01003625G0030, PH01003625G0080, PH01005359G0100